Pathway: Mismatch repair - Kwoniella mangroviensis
KEGG pathway kmg03430
Organism: Kwoniella mangroviensis (Eukaryotes > Fungi > Basidiomycetes > Tremellomycetes)
Genes are placed on KEGG's reference pathway by orthology. The organism may not use every step.
Class: Genetic Information Processing > Replication and repair

Genes
* I203_106010 (30164301): DNA polymerase delta subunit 1 [K02327; EC 2.7.7.7]
* I203_107939 (30164646): DNA polymerase delta subunit 2 [K02328]
* I203_101819 (30167199): DNA polymerase delta subunit 3 [K03504]
* I203_100961 (30162415): DNA polymerase delta subunit 4 [K03505]
* I203_101361 (30162812): ATP-dependent DNA helicase UvrD/PcrA/SRS2 [K03657; EC 5.6.2.4]
* I203_100220 (30165721): proliferating cell nuclear antigen [K04802]
* I203_102281 (30163295): replication factor A1 [K07466]
* I203_104632 (30160234): DNA mismatch repair protein MLH1 [K08734]
* I203_100677 (30166601): DNA mismatch repair protein MSH2 [K08735]
* I203_101309 (30162759): DNA mismatch repair protein MSH3 [K08736]
* I203_105748 (30161373): DNA mismatch repair protein MSH6 [K08737]
* I203_102379 (30166313): DNA mismatch repair protein MLH3 [K08739]
* I203_102038 (30163046): replication factor A2 [K10739]
* I203_108206 (30164913): replication factor A3 [K10740]
* I203_107864 (30167984): exonuclease 1 [K10746; EC 3.1.-.-]
* I203_103417 (30165936): DNA ligase 1 [K10747; EC 6.5.1.1, 6.5.1.6, 6.5.1.7]
* I203_106167 (30164456): replication factor C subunit 1 [K10754]
* I203_104785 (30160085): replication factor C subunit 2/4 [K10755]
* I203_101474 (30165339): replication factor C subunit 2/4 [K10755]
* I203_101888 (30162897): replication factor C subunit 3/5 [K10756]
* I203_108387 (30165094): replication factor C subunit 3/5 [K10756]
* I203_106592 (30166724): DNA mismatch repair protein PMS2 [K10858]
